One subsystem of EMBL GEMs Photorhabdus temperata subsp thracensis DSM 15199, a genome-scale metabolic model of Photorhabdus temperata subsp thracensis DSM 15199: 8 reactions and 9 genes.
The model file names no subsystems; reactions are grouped by the subsystem or pathway that their identifiers have in BiGG, VMH, KEGG or MetaCyc, so a group may be only a fragment of its pathway.

1. Isocitrate lyase, EC 4.1.3.1
   Isocitrate -> Glyoxylate + Succinate  (cytosol)
   Genes: WP_046974233.1

2. Malate synthase, EC 2.3.3.9
   Acetyl-CoA + Glyoxylate + H2O -> Coenzyme A + H+ + L-Malate  (cytosol)
   Genes: WP_046974234.1

3. Malic enzyme (NAD), EC 1.1.1.39
   L-Malate + Nicotinamide adenine dinucleotide -> CO2 + Nicotinamide adenine dinucleotide - reduced + Pyruvate  (cytosol)
   Genes: WP_046975609.1

4. Malic enzyme (NADP), EC 1.1.1.40
   L-Malate + Nicotinamide adenine dinucleotide phosphate -> CO2 + Nicotinamide adenine dinucleotide phosphate - reduced + Pyruvate  (cytosol)
   Genes: WP_046975961.1

5. Inorganic diphosphatase, EC 3.6.1.1
   H2O + Diphosphate -> H+ + 2 Phosphate  (cytosol)
   Genes: WP_046973947.1 or WP_046974857.1 or WP_046975894.1

6. Inorganic triphosphatase, EC 3.6.1.25
   H2O + Inorganic triphosphate -> H+ + Phosphate + Diphosphate  (cytosol)
   Genes: WP_046973947.1 or WP_046975894.1

7. Phosphoenolpyruvate carboxylase, EC 4.1.1.31
   CO2 + H2O + Phosphoenolpyruvate -> H+ + Oxaloacetate + Phosphate  (cytosol)
   Genes: WP_046974427.1

8. Phosphoenolpyruvate carboxykinase, EC 4.1.1.49
   ATP + Oxaloacetate -> ADP + CO2 + Phosphoenolpyruvate  (cytosol)
   Genes: WP_046974624.1

Genes: WP_046974233.1, WP_046974234.1, WP_046975609.1, WP_046975961.1, WP_046973947.1, WP_046974857.1, WP_046975894.1, WP_046974427.1, WP_046974624.1

Subsystem: Anaplerotic Reactions